Folate biosynthesis in Sediminicola YIK13

Genome GCF_001430825.1 (Bacteroidota); 7 of 9 orthologous groups present.

- FolE, GTP cyclohydrolase I (COG0302; EC 3.5.4.16): SB49_RS04690 (WP_062054324.1, 196 aa), SB49_RS07785 (WP_062055426.1, 226 aa)
  GTP + H2O = 7,8-dihydroneopterin 3'-triphosphate + formate + H(+)
- NIF3, GTP cyclohydrolase II (COG0327; EC 3.5.4.16): SB49_RS00595 (WP_062052883.1, 364 aa)
  GTP + H2O = 7,8-dihydroneopterin 3'-triphosphate + formate + H(+)
- FolB, Dihydroneopterin aldolase (COG1539; EC 4.1.2.25): SB49_RS12065 (WP_062056933.1, 118 aa)
  7,8-dihydroneopterin = 6-hydroxymethyl-7,8-dihydropterin + glycolaldehyde
- FolK, 7,8-dihydro-6-hydroxymethylpterin-pyrophosphokinase (COG0801; EC 2.7.6.3): SB49_RS14975 (WP_062058260.1, 380 aa)
  6-hydroxymethyl-7,8-dihydropterin + ATP = (7,8-dihydropterin-6-yl)methyl diphosphate + AMP + H(+)
- FolP, Dihydropteroate synthase (COG0294; EC 2.5.1.15): SB49_RS07690 (WP_062055394.1, 273 aa)
  (7,8-dihydropterin-6-yl)methyl diphosphate + 4-aminobenzoate = 7,8-dihydropteroate + diphosphate
- FolC, Folylpolyglutamate synthase/Dihydrofolate synthase (COG0285; EC 6.3.2.12;EC 6.3.2.17): SB49_RS09090 (WP_062055862.1, 403 aa)
  7,8-dihydropteroate + L-glutamate + ATP = 7,8-dihydrofolate + ADP + phosphate + H(+); (6S)-5,6,7,8-tetrahydrofolyl-(gamma-L-Glu)(n) + L-glutamate + ATP = (6S)-5,6,7,8-tetrahydrofolyl-(gamma-L-Glu)(n+1) + ADP + phosphate + H(+)
- FolA, Dihydrofolate reductase (COG0262; EC 1.5.1.3): SB49_RS15080 (WP_062058315.1, 166 aa), SB49_RS15585 (WP_062058572.1, 185 aa)
  (6S)-5,6,7,8-tetrahydrofolate + NADP(+) = 7,8-dihydrofolate + NADPH + H(+)
Not found in this genome: FolE2 (COG1469), PhoA (COG1785)
